Pathway: Nitrogen metabolism - Erwinia persicina
KEGG pathway epe00910
Organism: Erwinia persicina (Prokaryotes > Bacteria > Enterobacteria > Erwinia)
Genes are placed on KEGG's reference pathway by orthology. The organism may not use every step.
Class: Metabolism > Energy metabolism

## Assimilatory nitrate reduction, nitrate => ammonia (module M00531, partly present)
1) Nitrate <=> Nitrite. Nitrite + Acceptor + H2O <=> Nitrate + Reduced acceptor (R00798, EC 1.7.99.-). Catalysed by nitrate reductase / nitrite oxidoreductase, alpha subunit: CI789_00740; nitrate reductase / nitrite oxidoreductase, beta subunit: narH (CI789_00745); nitrate reductase gamma subunit: narI (CI789_00755).
2) Nitrite => Ammonia. Ammonia + 3 NAD+ + 2 H2O <=> Nitrite + 3 NADH + 3 H+ (R00787, EC 1.7.1.4). Catalysed by nitrite reductase [NAD(P)H]: nirD (CI789_09330). Alternatively: Ammonia + 3 NADP+ + 2 H2O <=> Nitrite + 3 NADPH + 3 H+ (R00789, EC 1.7.1.4). Catalysed by nitrite reductase [NAD(P)H]: nirD.

## Further reactions
Nitrate => Nitrite. Nitrate + Hydroquinone <=> Nitrite + Quinone + H2O (R09497, EC 1.7.5.1). Catalysed by nitrate reductase / nitrite oxidoreductase, alpha subunit: CI789_00740; nitrate reductase / nitrite oxidoreductase, beta subunit: narH; nitrate reductase gamma subunit: narI.
Ammonia => L-Glutamine. ATP + L-Glutamate + Ammonia <=> ADP + Orthophosphate + L-Glutamine (R00253, EC 6.3.1.2). Catalysed by glutamine synthetase: glnA (CI789_18490).
L-Glutamate <=> Ammonia. L-Glutamate + NAD+ + H2O <=> 2-Oxoglutarate + Ammonia + NADH + H+ (R00243, EC 1.4.1.3). Catalysed by glutamate dehydrogenase (NAD(P)+): CI789_08285.
L-Glutamate <=> Ammonia. L-Glutamate + NADP+ + H2O <=> 2-Oxoglutarate + Ammonia + NADPH + H+ (R00248, EC 1.4.1.13, 1.4.1.3, 1.4.1.4). Catalysed by glutamate dehydrogenase (NAD(P)+): CI789_08285; glutamate dehydrogenase (NADP+): CI789_16855; glutamate synthase (NADPH) large chain: CI789_20945.
L-Glutamine => L-Glutamate. 2 L-Glutamate + NADP+ <=> L-Glutamine + 2-Oxoglutarate + NADPH + H+ (R00114, EC 1.4.1.13). Catalysed by glutamate synthase (NADPH) large chain: CI789_20945.
CO2 => HCO3-. HCO3- + H+ <=> CO2 + H2O (R10092, EC 4.2.1.1). Catalysed by carbonic anhydrase: CI789_08780, CI789_14610, CI789_15720.
Hydroxylamine => Ammonia. Ammonia + NAD+ + H2O <=> Hydroxylamine + NADH + H+ (R00143, EC 1.7.99.1). Catalysed by hydroxylamine reductase: CI789_11250.

## Other genes on the map
CI789_00735: NarK family nitrate/nitrite MFS transporter [K02575]
